A KEGG organism pathway
Organism: Blochmannia endosymbiont of Colobopsis nipponica (Prokaryotes > Bacteria > Enterobacteria > Blochmanniella)
Projected from a reference pathway through KEGG orthologs, so not all of it need apply to this organism.

## Reactions
L-Aspartate => 4-Phospho-L-aspartate. ATP + L-Aspartate <=> ADP + 4-Phospho-L-aspartate (R00480, EC 2.7.2.4). Catalysed by bifunctional aspartokinase / homoserine dehydrogenase 1: thrA (GN160_01655).
Sulfate => Adenylyl sulfate. ATP + Sulfate <=> Diphosphate + Adenylyl sulfate (R00529, EC 2.7.7.4). Catalysed by sulfate adenylyltransferase subunit 1: cysN (GN160_01390); sulfate adenylyltransferase subunit 2: cysD (GN160_01395).
Pyruvate + L-Aspartate 4-semialdehyde => (2S,4S)-4-Hydroxy-2,3,4,5-tetrahydrodipicolinate. L-Aspartate 4-semialdehyde + Pyruvate <=> (2S,4S)-4-Hydroxy-2,3,4,5-tetrahydrodipicolinate + H2O (R10147, EC 4.3.3.7). Catalysed by 4-hydroxy-tetrahydrodipicolinate synthase: dapA (GN160_02925).
(2S,4S)-4-Hydroxy-2,3,4,5-tetrahydrodipicolinate => 2,3,4,5-Tetrahydrodipicolinate. 2,3,4,5-Tetrahydrodipicolinate + NAD+ + H2O <=> (2S,4S)-4-Hydroxy-2,3,4,5-tetrahydrodipicolinate + NADH + H+ (R04198, EC 1.17.1.8). Catalysed by 4-hydroxy-tetrahydrodipicolinate reductase: GN160_01605.
(2S,4S)-4-Hydroxy-2,3,4,5-tetrahydrodipicolinate => 2,3,4,5-Tetrahydrodipicolinate. 2,3,4,5-Tetrahydrodipicolinate + NADP+ + H2O <=> (2S,4S)-4-Hydroxy-2,3,4,5-tetrahydrodipicolinate + NADPH + H+ (R04199, EC 1.17.1.8). Catalysed by 4-hydroxy-tetrahydrodipicolinate reductase: GN160_01605.

## Other genes on the map
asd (GN160_02535): aspartate-semialdehyde dehydrogenase [K00133; EC 1.2.1.11]
asd (GN160_02610): aspartate-semialdehyde dehydrogenase [K00133; EC 1.2.1.11]

The pathway described above: Monobactam biosynthesis - Blochmannia endosymbiont of Colobopsis nipponica
KEGG pathway bec00261
Class: Metabolism > Biosynthesis of other secondary metabolites
